Oxidative phosphorylation - Candidatus Nanohalovita haloferacivicina
KEGG pathway nhf00190
Organism: Candidatus Nanohalovita haloferacivicina (Prokaryotes > Archaea > Nanohalarchaeota > Nanohalovita)
Projected from a reference pathway through KEGG orthologs, so not all of it need apply to this organism.
Only part of this genome's gene assignments is listed here.
Class: Metabolism > Energy metabolism

[Genes]
  ppa (HBNXNv_0338): inorganic pyrophosphatase [K01507; EC 3.6.1.1]
  ntpA (HBNXNv_0879): V/A-type H+/Na+-transporting ATPase subunit A [K02117; EC 7.1.2.2, 7.2.2.1]
  ntpB (HBNXNv_0880): V/A-type H+/Na+-transporting ATPase subunit B [K02118]
  ntpD (HBNXNv_0881): V/A-type H+/Na+-transporting ATPase subunit D [K02120]
  ntpK (HBNXNv_0875): V/A-type H+/Na+-transporting ATPase subunit K [K02124]
